S-adenosyl-L-methionine biosynthesis in Nyssa sinensis

Class: Amino-acid biosynthesis. Proteins placed by automatic annotation (unreviewed entries).

Sub-pathway: S-adenosyl-L-methionine from L-methionine
Step 1 of 1: methionine adenosyltransferase (EC 2.5.1.6). Genes: F0562_016918 (A0A5J4ZFS3), F0562_016514 (A0A5J4ZMK9), F0562_029175 (A0A5J5B4G0), F0562_021508 (A0A5J5BMJ4), F0562_020078 (A0A5J5BRI4), F0562_000715 (A0A5J5C5Z5)
  L-methionine + ATP + H2O = S-adenosyl-L-methionine + phosphate + diphosphate [RHEA:21080]
